One subsystem of ecHepG2 (ecModels, ecHepG2), a genome-scale metabolic model of Homo sapiens: 303 reactions and 19 genes (part 1 of 2).

1. (arm)
   CMP-N-acetylneuraminate + l2fn2m2masn => pmet_HMR_7335  (Golgi apparatus)
   Genes: ST3GAL4 or ST3GAL3

2. (No1)
   0.00047081 prot_Q11206 [extracellular] + pmet_HMR_7335 [Golgi apparatus] => CMP [Golgi apparatus] + keratan sulfate I biosynthesis, precursor 1 [Golgi apparatus]
   Genes: ST3GAL4

3. (arm)
   keratan sulfate I biosynthesis, precursor 1 + UDP-N-acetylglucosamine => pmet_HMR_7336  (Golgi apparatus)
   Genes: B3GNT2 or B4GAT1 or QTGAL or B3GNT8 or B3GNT3

4. (No1)
   0.0015694 prot_Q9NY97 [extracellular] + pmet_HMR_7336 [Golgi apparatus] => keratan sulfate I biosynthesis, precursor 2 [Golgi apparatus] + UDP [Golgi apparatus]
   Genes: B3GNT2

5. (arm)
   keratan sulfate I biosynthesis, precursor 2 + UDP-galactose => pmet_HMR_7337  (Golgi apparatus)
   Genes: B4GALT1 or B4GALT2 or B4GALT5 or B4GALT3

6. (No1)
   5.4616e-08 prot_P15291 [extracellular] + pmet_HMR_7337 [Golgi apparatus] => keratan sulfate I biosynthesis, precursor 3 [Golgi apparatus] + UDP [Golgi apparatus]
   Genes: B4GALT1

7. (arm)
   keratan sulfate I biosynthesis, precursor 3 + UDP-N-acetylglucosamine => pmet_HMR_7338  (Golgi apparatus)
   Genes: B3GNT2 or B4GAT1 or QTGAL or B3GNT8 or B3GNT3

8. (No1)
   0.0015694 prot_Q9NY97 [extracellular] + pmet_HMR_7338 [Golgi apparatus] => keratan sulfate I biosynthesis, precursor 4 [Golgi apparatus] + UDP [Golgi apparatus]
   Genes: B3GNT2

9. (arm)
   keratan sulfate I biosynthesis, precursor 4 + PAPS => pmet_HMR_7339  (Golgi apparatus)
   Genes: CHST5 or CHST4 or CHST2 or CHST6

10. (No1)
   pmet_HMR_7339 [Golgi apparatus] + 0.00053419 prot_Q9GZS9 [extracellular] => keratan sulfate I biosynthesis, precursor 5 [Golgi apparatus] + PAP [Golgi apparatus]
   Genes: CHST5

11. (arm)
   keratan sulfate I biosynthesis, precursor 5 + UDP-galactose => pmet_HMR_7340  (Golgi apparatus)
   Genes: B4GALT1 or B4GALT2 or B4GALT5 or B4GALT3

12. (No1)
   5.4616e-08 prot_P15291 [extracellular] + pmet_HMR_7340 [Golgi apparatus] => keratan sulfate I biosynthesis, precursor 6 [Golgi apparatus] + UDP [Golgi apparatus]
   Genes: B4GALT1

13. (arm)
   keratan sulfate I biosynthesis, precursor 6 + UDP-N-acetylglucosamine => pmet_HMR_7341  (Golgi apparatus)
   Genes: B3GNT2 or B4GAT1 or QTGAL or B3GNT8 or B3GNT3

14. (No1)
   0.0015694 prot_Q9NY97 [extracellular] + pmet_HMR_7341 [Golgi apparatus] => keratan sulfate I biosynthesis, precursor 7 [Golgi apparatus] + UDP [Golgi apparatus]
   Genes: B3GNT2

15. (arm)
   keratan sulfate I biosynthesis, precursor 7 + PAPS => pmet_HMR_7342  (Golgi apparatus)
   Genes: CHST5 or CHST4 or CHST2 or CHST6

16. (No1)
   0.00053419 prot_Q9GZS9 [extracellular] + pmet_HMR_7342 [Golgi apparatus] => keratan sulfate I biosynthesis, precursor 8 [Golgi apparatus] + PAP [Golgi apparatus]
   Genes: CHST5

17. (arm)
   keratan sulfate I biosynthesis, precursor 8 + UDP-galactose => pmet_HMR_7343  (Golgi apparatus)
   Genes: B4GALT1 or B4GALT2 or B4GALT5 or B4GALT3

18. (No1)
   5.4616e-08 prot_P15291 [extracellular] + pmet_HMR_7343 [Golgi apparatus] => keratan sulfate I biosynthesis, precursor 9 [Golgi apparatus] + UDP [Golgi apparatus]
   Genes: B4GALT1

19. (arm)
   keratan sulfate I biosynthesis, precursor 9 + UDP-N-acetylglucosamine => pmet_HMR_7344  (Golgi apparatus)
   Genes: B3GNT2 or B4GAT1 or QTGAL or B3GNT8 or B3GNT3

20. (No1)
   0.0015694 prot_Q9NY97 [extracellular] + pmet_HMR_7344 [Golgi apparatus] => keratan sulfate I biosynthesis, precursor 10 [Golgi apparatus] + UDP [Golgi apparatus]
   Genes: B3GNT2

21. (arm)
   keratan sulfate I biosynthesis, precursor 10 + PAPS => pmet_HMR_7345  (Golgi apparatus)
   Genes: CHST5 or CHST4 or CHST2 or CHST6

22. (No1)
   0.00053419 prot_Q9GZS9 [extracellular] + pmet_HMR_7345 [Golgi apparatus] => keratan sulfate I biosynthesis, precursor 11 [Golgi apparatus] + PAP [Golgi apparatus]
   Genes: CHST5

23. (arm)
   keratan sulfate I biosynthesis, precursor 11 + UDP-galactose => pmet_HMR_7346  (Golgi apparatus)
   Genes: B4GALT1 or B4GALT2 or B4GALT5 or B4GALT3

24. (No1)
   5.4616e-08 prot_P15291 [extracellular] + pmet_HMR_7346 [Golgi apparatus] => keratan sulfate I biosynthesis, precursor 12 [Golgi apparatus] + UDP [Golgi apparatus]
   Genes: B4GALT1

25. (arm)
   keratan sulfate I biosynthesis, precursor 12 + UDP-N-acetylglucosamine => pmet_HMR_7347  (Golgi apparatus)
   Genes: B3GNT2 or B4GAT1 or QTGAL or B3GNT8 or B3GNT3

26. (No1)
   0.0015694 prot_Q9NY97 [extracellular] + pmet_HMR_7347 [Golgi apparatus] => keratan sulfate I biosynthesis, precursor 13 [Golgi apparatus] + UDP [Golgi apparatus]
   Genes: B3GNT2

27. (arm)
   keratan sulfate I biosynthesis, precursor 13 + PAPS => pmet_HMR_7348  (Golgi apparatus)
   Genes: CHST5 or CHST4 or CHST2 or CHST6

28. (No1)
   0.00053419 prot_Q9GZS9 [extracellular] + pmet_HMR_7348 [Golgi apparatus] => keratan sulfate I biosynthesis, precursor 14 [Golgi apparatus] + PAP [Golgi apparatus]
   Genes: CHST5

29. (arm)
   keratan sulfate I biosynthesis, precursor 14 + UDP-galactose => pmet_HMR_7349  (Golgi apparatus)
   Genes: B4GALT1 or B4GALT2 or B4GALT5 or B4GALT3

30. (No1)
   5.4616e-08 prot_P15291 [extracellular] + pmet_HMR_7349 [Golgi apparatus] => keratan sulfate I biosynthesis, precursor 15 [Golgi apparatus] + UDP [Golgi apparatus]
   Genes: B4GALT1

31. (arm)
   keratan sulfate I biosynthesis, precursor 15 + UDP-N-acetylglucosamine => pmet_HMR_7350  (Golgi apparatus)
   Genes: B3GNT2 or B4GAT1 or QTGAL or B3GNT8 or B3GNT3

32. (No1)
   0.0015694 prot_Q9NY97 [extracellular] + pmet_HMR_7350 [Golgi apparatus] => keratan sulfate I biosynthesis, precursor 16 [Golgi apparatus] + UDP [Golgi apparatus]
   Genes: B3GNT2

33. (arm)
   keratan sulfate I biosynthesis, precursor 16 + PAPS => pmet_HMR_7351  (Golgi apparatus)
   Genes: CHST5 or CHST4 or CHST2 or CHST6

34. (No1)
   0.00053419 prot_Q9GZS9 [extracellular] + pmet_HMR_7351 [Golgi apparatus] => keratan sulfate I biosynthesis, precursor 17 [Golgi apparatus] + PAP [Golgi apparatus]
   Genes: CHST5

35. (arm)
   keratan sulfate I biosynthesis, precursor 17 + UDP-galactose => pmet_HMR_7352  (Golgi apparatus)
   Genes: B4GALT1 or B4GALT2 or B4GALT5 or B4GALT3

36. (No1)
   5.4616e-08 prot_P15291 [extracellular] + pmet_HMR_7352 [Golgi apparatus] => keratan sulfate I biosynthesis, precursor 18 [Golgi apparatus] + UDP [Golgi apparatus]
   Genes: B4GALT1

37. (arm)
   keratan sulfate I biosynthesis, precursor 18 + UDP-N-acetylglucosamine => pmet_HMR_7353  (Golgi apparatus)
   Genes: B3GNT2 or B4GAT1 or QTGAL or B3GNT8 or B3GNT3

38. (No1)
   0.0015694 prot_Q9NY97 [extracellular] + pmet_HMR_7353 [Golgi apparatus] => keratan sulfate I biosynthesis, precursor 19 [Golgi apparatus] + UDP [Golgi apparatus]
   Genes: B3GNT2

39. (arm)
   keratan sulfate I biosynthesis, precursor 19 + PAPS => pmet_HMR_7354  (Golgi apparatus)
   Genes: CHST5 or CHST4 or CHST2 or CHST6

40. (No1)
   0.00053419 prot_Q9GZS9 [extracellular] + pmet_HMR_7354 [Golgi apparatus] => keratan sulfate I biosynthesis, precursor 20 [Golgi apparatus] + PAP [Golgi apparatus]
   Genes: CHST5

41. (arm)
   keratan sulfate I biosynthesis, precursor 20 + UDP-galactose => pmet_HMR_7355  (Golgi apparatus)
   Genes: B4GALT1 or B4GALT2 or B4GALT5 or B4GALT3

42. (No1)
   5.4616e-08 prot_P15291 [extracellular] + pmet_HMR_7355 [Golgi apparatus] => keratan sulfate I biosynthesis, precursor 21 [Golgi apparatus] + UDP [Golgi apparatus]
   Genes: B4GALT1

43. (arm)
   keratan sulfate I biosynthesis, precursor 21 + UDP-N-acetylglucosamine => pmet_HMR_7356  (Golgi apparatus)
   Genes: B3GNT2 or B4GAT1 or QTGAL or B3GNT8 or B3GNT3

44. (No1)
   0.0015694 prot_Q9NY97 [extracellular] + pmet_HMR_7356 [Golgi apparatus] => keratan sulfate I biosynthesis, precursor 22 [Golgi apparatus] + UDP [Golgi apparatus]
   Genes: B3GNT2

45. (arm)
   keratan sulfate I biosynthesis, precursor 22 + PAPS => pmet_HMR_7357  (Golgi apparatus)
   Genes: CHST5 or CHST4 or CHST2 or CHST6

46. (No1)
   0.00053419 prot_Q9GZS9 [extracellular] + pmet_HMR_7357 [Golgi apparatus] => keratan sulfate I biosynthesis, precursor 23 [Golgi apparatus] + PAP [Golgi apparatus]
   Genes: CHST5

47. (arm)
   keratan sulfate I biosynthesis, precursor 23 + UDP-galactose => pmet_HMR_7358  (Golgi apparatus)
   Genes: B4GALT1 or B4GALT2 or B4GALT5 or B4GALT3

48. (No1)
   5.4616e-08 prot_P15291 [extracellular] + pmet_HMR_7358 [Golgi apparatus] => keratan sulfate I biosynthesis, precursor 24 [Golgi apparatus] + UDP [Golgi apparatus]
   Genes: B4GALT1

49. (arm)
   keratan sulfate I biosynthesis, precursor 24 + UDP-N-acetylglucosamine => pmet_HMR_7359  (Golgi apparatus)
   Genes: B3GNT2 or B4GAT1 or QTGAL or B3GNT8 or B3GNT3

50. (No1)
   0.0015694 prot_Q9NY97 [extracellular] + pmet_HMR_7359 [Golgi apparatus] => keratan sulfate I biosynthesis, precursor 25 [Golgi apparatus] + UDP [Golgi apparatus]
   Genes: B3GNT2

51. (arm)
   keratan sulfate I biosynthesis, precursor 25 + PAPS => pmet_HMR_7360  (Golgi apparatus)
   Genes: CHST5 or CHST4 or CHST2 or CHST6

52. (No1)
   0.00053419 prot_Q9GZS9 [extracellular] + pmet_HMR_7360 [Golgi apparatus] => keratan sulfate I biosynthesis, precursor 26 [Golgi apparatus] + PAP [Golgi apparatus]
   Genes: CHST5

53. (arm)
   keratan sulfate I biosynthesis, precursor 26 + UDP-galactose => pmet_HMR_7361  (Golgi apparatus)
   Genes: B4GALT1 or B4GALT2 or B4GALT5 or B4GALT3

54. (No1)
   5.4616e-08 prot_P15291 [extracellular] + pmet_HMR_7361 [Golgi apparatus] => keratan sulfate I biosynthesis, precursor 27 [Golgi apparatus] + UDP [Golgi apparatus]
   Genes: B4GALT1

55. (arm)
   keratan sulfate I biosynthesis, precursor 27 + UDP-N-acetylglucosamine => pmet_HMR_7362  (Golgi apparatus)
   Genes: B3GNT2 or B4GAT1 or QTGAL or B3GNT8 or B3GNT3

56. (No1)
   0.0015694 prot_Q9NY97 [extracellular] + pmet_HMR_7362 [Golgi apparatus] => keratan sulfate I biosynthesis, precursor 28 [Golgi apparatus] + UDP [Golgi apparatus]
   Genes: B3GNT2

57. (arm)
   keratan sulfate I biosynthesis, precursor 28 + PAPS => pmet_HMR_7363  (Golgi apparatus)
   Genes: CHST5 or CHST4 or CHST2 or CHST6

58. (No1)
   0.00053419 prot_Q9GZS9 [extracellular] + pmet_HMR_7363 [Golgi apparatus] => keratan sulfate I biosynthesis, precursor 29 [Golgi apparatus] + PAP [Golgi apparatus]
   Genes: CHST5

59. (arm)
   keratan sulfate I biosynthesis, precursor 29 + UDP-galactose => pmet_HMR_7364  (Golgi apparatus)
   Genes: B4GALT1 or B4GALT2 or B4GALT5 or B4GALT3

60. (No1)
   5.4616e-08 prot_P15291 [extracellular] + pmet_HMR_7364 [Golgi apparatus] => keratan sulfate I biosynthesis, precursor 30 [Golgi apparatus] + UDP [Golgi apparatus]
   Genes: B4GALT1

61. (arm)
   keratan sulfate I biosynthesis, precursor 30 + UDP-N-acetylglucosamine => pmet_HMR_7365  (Golgi apparatus)
   Genes: B3GNT2 or B4GAT1 or QTGAL or B3GNT8 or B3GNT3

62. (No1)
   0.0015694 prot_Q9NY97 [extracellular] + pmet_HMR_7365 [Golgi apparatus] => keratan sulfate I biosynthesis, precursor 31 [Golgi apparatus] + UDP [Golgi apparatus]
   Genes: B3GNT2

63. (arm)
   keratan sulfate I biosynthesis, precursor 31 + PAPS => pmet_HMR_7366  (Golgi apparatus)
   Genes: CHST5 or CHST4 or CHST2 or CHST6

64. (No1)
   0.00053419 prot_Q9GZS9 [extracellular] + pmet_HMR_7366 [Golgi apparatus] => keratan sulfate I biosynthesis, precursor 32 [Golgi apparatus] + PAP [Golgi apparatus]
   Genes: CHST5

65. (arm)
   keratan sulfate I biosynthesis, precursor 32 + UDP-galactose => pmet_HMR_7367  (Golgi apparatus)
   Genes: B4GALT1 or B4GALT2 or B4GALT5 or B4GALT3

66. (No1)
   5.4616e-08 prot_P15291 [extracellular] + pmet_HMR_7367 [Golgi apparatus] => keratan sulfate I biosynthesis, precursor 33 [Golgi apparatus] + UDP [Golgi apparatus]
   Genes: B4GALT1

67. (arm)
   keratan sulfate I biosynthesis, precursor 33 + UDP-N-acetylglucosamine => pmet_HMR_7368  (Golgi apparatus)
   Genes: B3GNT2 or B4GAT1 or QTGAL or B3GNT8 or B3GNT3

68. (No1)
   0.0015694 prot_Q9NY97 [extracellular] + pmet_HMR_7368 [Golgi apparatus] => keratan sulfate I biosynthesis, precursor 34 [Golgi apparatus] + UDP [Golgi apparatus]
   Genes: B3GNT2

69. (arm)
   keratan sulfate I biosynthesis, precursor 34 + PAPS => pmet_HMR_7369  (Golgi apparatus)
   Genes: CHST5 or CHST4 or CHST2 or CHST6

70. (No1)
   0.00053419 prot_Q9GZS9 [extracellular] + pmet_HMR_7369 [Golgi apparatus] => keratan sulfate I biosynthesis, precursor 35 [Golgi apparatus] + PAP [Golgi apparatus]
   Genes: CHST5

71. (arm)
   keratan sulfate I biosynthesis, precursor 35 + UDP-galactose => pmet_HMR_7370  (Golgi apparatus)
   Genes: B4GALT1 or B4GALT2 or B4GALT5 or B4GALT3

72. (No1)
   5.4616e-08 prot_P15291 [extracellular] + pmet_HMR_7370 [Golgi apparatus] => keratan sulfate I biosynthesis, precursor 36 [Golgi apparatus] + UDP [Golgi apparatus]
   Genes: B4GALT1

73. (arm)
   keratan sulfate I biosynthesis, precursor 36 + PAPS => pmet_HMR_7371  (Golgi apparatus)
   Genes: CHST3 or CHST7

74. (No1)
   1.0769 prot_Q7LGC8 [extracellular] + pmet_HMR_7371 [Golgi apparatus] => keratan sulfate I [Golgi apparatus] + PAP [Golgi apparatus]
   Genes: CHST3

75. (No2)
   1.0769 prot_Q9NS84 [extracellular] + pmet_HMR_7371 [Golgi apparatus] => keratan sulfate I [Golgi apparatus] + PAP [Golgi apparatus]
   Genes: CHST7

76. (No2)
   5.4616e-08 prot_O60909 [extracellular] + pmet_HMR_7370 [Golgi apparatus] => keratan sulfate I biosynthesis, precursor 36 [Golgi apparatus] + UDP [Golgi apparatus]
   Genes: B4GALT2

77. (No3)
   5.4616e-08 prot_O43286 [extracellular] + pmet_HMR_7370 [Golgi apparatus] => keratan sulfate I biosynthesis, precursor 36 [Golgi apparatus] + UDP [Golgi apparatus]
   Genes: B4GALT5

78. (No4)
   5.4616e-08 prot_O60512 [extracellular] + pmet_HMR_7370 [Golgi apparatus] => keratan sulfate I biosynthesis, precursor 36 [Golgi apparatus] + UDP [Golgi apparatus]
   Genes: B4GALT3

79. (No2)
   0.00053419 prot_Q8NCG5 [extracellular] + pmet_HMR_7369 [Golgi apparatus] => keratan sulfate I biosynthesis, precursor 35 [Golgi apparatus] + PAP [Golgi apparatus]
   Genes: CHST4

80. (No3)
   0.00053419 prot_Q9Y4C5 [extracellular] + pmet_HMR_7369 [Golgi apparatus] => keratan sulfate I biosynthesis, precursor 35 [Golgi apparatus] + PAP [Golgi apparatus]
   Genes: CHST2

81. (No4)
   0.00053419 prot_Q9GZX3 [extracellular] + pmet_HMR_7369 [Golgi apparatus] => keratan sulfate I biosynthesis, precursor 35 [Golgi apparatus] + PAP [Golgi apparatus]
   Genes: CHST6

82. (No2)
   0.00029869 prot_O43505 [extracellular] + pmet_HMR_7368 [Golgi apparatus] => keratan sulfate I biosynthesis, precursor 34 [Golgi apparatus] + UDP [Golgi apparatus]
   Genes: B4GAT1

83. (No3)
   0.00029869 prot_Q67FW5 [extracellular] + pmet_HMR_7368 [Golgi apparatus] => keratan sulfate I biosynthesis, precursor 34 [Golgi apparatus] + UDP [Golgi apparatus]
   Genes: QTGAL

84. (No4)
   0.00029869 prot_Q7Z7M8 [extracellular] + pmet_HMR_7368 [Golgi apparatus] => keratan sulfate I biosynthesis, precursor 34 [Golgi apparatus] + UDP [Golgi apparatus]
   Genes: B3GNT8

85. (No5)
   0.0015694 prot_Q9Y2A9 [extracellular] + pmet_HMR_7368 [Golgi apparatus] => keratan sulfate I biosynthesis, precursor 34 [Golgi apparatus] + UDP [Golgi apparatus]
   Genes: B3GNT3

86. (No2)
   5.4616e-08 prot_O60909 [extracellular] + pmet_HMR_7367 [Golgi apparatus] => keratan sulfate I biosynthesis, precursor 33 [Golgi apparatus] + UDP [Golgi apparatus]
   Genes: B4GALT2

87. (No3)
   5.4616e-08 prot_O43286 [extracellular] + pmet_HMR_7367 [Golgi apparatus] => keratan sulfate I biosynthesis, precursor 33 [Golgi apparatus] + UDP [Golgi apparatus]
   Genes: B4GALT5

88. (No4)
   5.4616e-08 prot_O60512 [extracellular] + pmet_HMR_7367 [Golgi apparatus] => keratan sulfate I biosynthesis, precursor 33 [Golgi apparatus] + UDP [Golgi apparatus]
   Genes: B4GALT3

89. (No2)
   0.00053419 prot_Q8NCG5 [extracellular] + pmet_HMR_7366 [Golgi apparatus] => keratan sulfate I biosynthesis, precursor 32 [Golgi apparatus] + PAP [Golgi apparatus]
   Genes: CHST4

90. (No3)
   0.00053419 prot_Q9Y4C5 [extracellular] + pmet_HMR_7366 [Golgi apparatus] => keratan sulfate I biosynthesis, precursor 32 [Golgi apparatus] + PAP [Golgi apparatus]
   Genes: CHST2

91. (No4)
   0.00053419 prot_Q9GZX3 [extracellular] + pmet_HMR_7366 [Golgi apparatus] => keratan sulfate I biosynthesis, precursor 32 [Golgi apparatus] + PAP [Golgi apparatus]
   Genes: CHST6

92. (No2)
   0.00029869 prot_O43505 [extracellular] + pmet_HMR_7365 [Golgi apparatus] => keratan sulfate I biosynthesis, precursor 31 [Golgi apparatus] + UDP [Golgi apparatus]
   Genes: B4GAT1

93. (No3)
   0.00029869 prot_Q67FW5 [extracellular] + pmet_HMR_7365 [Golgi apparatus] => keratan sulfate I biosynthesis, precursor 31 [Golgi apparatus] + UDP [Golgi apparatus]
   Genes: QTGAL

94. (No4)
   0.00029869 prot_Q7Z7M8 [extracellular] + pmet_HMR_7365 [Golgi apparatus] => keratan sulfate I biosynthesis, precursor 31 [Golgi apparatus] + UDP [Golgi apparatus]
   Genes: B3GNT8

95. (No5)
   0.0015694 prot_Q9Y2A9 [extracellular] + pmet_HMR_7365 [Golgi apparatus] => keratan sulfate I biosynthesis, precursor 31 [Golgi apparatus] + UDP [Golgi apparatus]
   Genes: B3GNT3

96. (No2)
   5.4616e-08 prot_O60909 [extracellular] + pmet_HMR_7364 [Golgi apparatus] => keratan sulfate I biosynthesis, precursor 30 [Golgi apparatus] + UDP [Golgi apparatus]
   Genes: B4GALT2

97. (No3)
   5.4616e-08 prot_O43286 [extracellular] + pmet_HMR_7364 [Golgi apparatus] => keratan sulfate I biosynthesis, precursor 30 [Golgi apparatus] + UDP [Golgi apparatus]
   Genes: B4GALT5

98. (No4)
   5.4616e-08 prot_O60512 [extracellular] + pmet_HMR_7364 [Golgi apparatus] => keratan sulfate I biosynthesis, precursor 30 [Golgi apparatus] + UDP [Golgi apparatus]
   Genes: B4GALT3

99. (No2)
   0.00053419 prot_Q8NCG5 [extracellular] + pmet_HMR_7363 [Golgi apparatus] => keratan sulfate I biosynthesis, precursor 29 [Golgi apparatus] + PAP [Golgi apparatus]
   Genes: CHST4

100. (No3)
   0.00053419 prot_Q9Y4C5 [extracellular] + pmet_HMR_7363 [Golgi apparatus] => keratan sulfate I biosynthesis, precursor 29 [Golgi apparatus] + PAP [Golgi apparatus]
   Genes: CHST2

101. (No4)
   0.00053419 prot_Q9GZX3 [extracellular] + pmet_HMR_7363 [Golgi apparatus] => keratan sulfate I biosynthesis, precursor 29 [Golgi apparatus] + PAP [Golgi apparatus]
   Genes: CHST6

102. (No2)
   0.00029869 prot_O43505 [extracellular] + pmet_HMR_7362 [Golgi apparatus] => keratan sulfate I biosynthesis, precursor 28 [Golgi apparatus] + UDP [Golgi apparatus]
   Genes: B4GAT1

103. (No3)
   0.00029869 prot_Q67FW5 [extracellular] + pmet_HMR_7362 [Golgi apparatus] => keratan sulfate I biosynthesis, precursor 28 [Golgi apparatus] + UDP [Golgi apparatus]
   Genes: QTGAL

104. (No4)
   0.00029869 prot_Q7Z7M8 [extracellular] + pmet_HMR_7362 [Golgi apparatus] => keratan sulfate I biosynthesis, precursor 28 [Golgi apparatus] + UDP [Golgi apparatus]
   Genes: B3GNT8

105. (No5)
   0.0015694 prot_Q9Y2A9 [extracellular] + pmet_HMR_7362 [Golgi apparatus] => keratan sulfate I biosynthesis, precursor 28 [Golgi apparatus] + UDP [Golgi apparatus]
   Genes: B3GNT3

106. (No2)
   5.4616e-08 prot_O60909 [extracellular] + pmet_HMR_7361 [Golgi apparatus] => keratan sulfate I biosynthesis, precursor 27 [Golgi apparatus] + UDP [Golgi apparatus]
   Genes: B4GALT2

107. (No3)
   5.4616e-08 prot_O43286 [extracellular] + pmet_HMR_7361 [Golgi apparatus] => keratan sulfate I biosynthesis, precursor 27 [Golgi apparatus] + UDP [Golgi apparatus]
   Genes: B4GALT5

108. (No4)
   5.4616e-08 prot_O60512 [extracellular] + pmet_HMR_7361 [Golgi apparatus] => keratan sulfate I biosynthesis, precursor 27 [Golgi apparatus] + UDP [Golgi apparatus]
   Genes: B4GALT3

109. (No2)
   0.00053419 prot_Q8NCG5 [extracellular] + pmet_HMR_7360 [Golgi apparatus] => keratan sulfate I biosynthesis, precursor 26 [Golgi apparatus] + PAP [Golgi apparatus]
   Genes: CHST4

110. (No3)
   0.00053419 prot_Q9Y4C5 [extracellular] + pmet_HMR_7360 [Golgi apparatus] => keratan sulfate I biosynthesis, precursor 26 [Golgi apparatus] + PAP [Golgi apparatus]
   Genes: CHST2

111. (No4)
   0.00053419 prot_Q9GZX3 [extracellular] + pmet_HMR_7360 [Golgi apparatus] => keratan sulfate I biosynthesis, precursor 26 [Golgi apparatus] + PAP [Golgi apparatus]
   Genes: CHST6

112. (No2)
   0.00029869 prot_O43505 [extracellular] + pmet_HMR_7359 [Golgi apparatus] => keratan sulfate I biosynthesis, precursor 25 [Golgi apparatus] + UDP [Golgi apparatus]
   Genes: B4GAT1

113. (No3)
   0.00029869 prot_Q67FW5 [extracellular] + pmet_HMR_7359 [Golgi apparatus] => keratan sulfate I biosynthesis, precursor 25 [Golgi apparatus] + UDP [Golgi apparatus]
   Genes: QTGAL

114. (No4)
   0.00029869 prot_Q7Z7M8 [extracellular] + pmet_HMR_7359 [Golgi apparatus] => keratan sulfate I biosynthesis, precursor 25 [Golgi apparatus] + UDP [Golgi apparatus]
   Genes: B3GNT8

115. (No5)
   0.0015694 prot_Q9Y2A9 [extracellular] + pmet_HMR_7359 [Golgi apparatus] => keratan sulfate I biosynthesis, precursor 25 [Golgi apparatus] + UDP [Golgi apparatus]
   Genes: B3GNT3

116. (No2)
   5.4616e-08 prot_O60909 [extracellular] + pmet_HMR_7358 [Golgi apparatus] => keratan sulfate I biosynthesis, precursor 24 [Golgi apparatus] + UDP [Golgi apparatus]
   Genes: B4GALT2

117. (No3)
   5.4616e-08 prot_O43286 [extracellular] + pmet_HMR_7358 [Golgi apparatus] => keratan sulfate I biosynthesis, precursor 24 [Golgi apparatus] + UDP [Golgi apparatus]
   Genes: B4GALT5

118. (No4)
   5.4616e-08 prot_O60512 [extracellular] + pmet_HMR_7358 [Golgi apparatus] => keratan sulfate I biosynthesis, precursor 24 [Golgi apparatus] + UDP [Golgi apparatus]
   Genes: B4GALT3

119. (No2)
   0.00053419 prot_Q8NCG5 [extracellular] + pmet_HMR_7357 [Golgi apparatus] => keratan sulfate I biosynthesis, precursor 23 [Golgi apparatus] + PAP [Golgi apparatus]
   Genes: CHST4

120. (No3)
   0.00053419 prot_Q9Y4C5 [extracellular] + pmet_HMR_7357 [Golgi apparatus] => keratan sulfate I biosynthesis, precursor 23 [Golgi apparatus] + PAP [Golgi apparatus]
   Genes: CHST2

121. (No4)
   0.00053419 prot_Q9GZX3 [extracellular] + pmet_HMR_7357 [Golgi apparatus] => keratan sulfate I biosynthesis, precursor 23 [Golgi apparatus] + PAP [Golgi apparatus]
   Genes: CHST6

122. (No2)
   0.00029869 prot_O43505 [extracellular] + pmet_HMR_7356 [Golgi apparatus] => keratan sulfate I biosynthesis, precursor 22 [Golgi apparatus] + UDP [Golgi apparatus]
   Genes: B4GAT1

123. (No3)
   0.00029869 prot_Q67FW5 [extracellular] + pmet_HMR_7356 [Golgi apparatus] => keratan sulfate I biosynthesis, precursor 22 [Golgi apparatus] + UDP [Golgi apparatus]
   Genes: QTGAL

124. (No4)
   0.00029869 prot_Q7Z7M8 [extracellular] + pmet_HMR_7356 [Golgi apparatus] => keratan sulfate I biosynthesis, precursor 22 [Golgi apparatus] + UDP [Golgi apparatus]
   Genes: B3GNT8

125. (No5)
   0.0015694 prot_Q9Y2A9 [extracellular] + pmet_HMR_7356 [Golgi apparatus] => keratan sulfate I biosynthesis, precursor 22 [Golgi apparatus] + UDP [Golgi apparatus]
   Genes: B3GNT3

126. (No2)
   5.4616e-08 prot_O60909 [extracellular] + pmet_HMR_7355 [Golgi apparatus] => keratan sulfate I biosynthesis, precursor 21 [Golgi apparatus] + UDP [Golgi apparatus]
   Genes: B4GALT2

127. (No3)
   5.4616e-08 prot_O43286 [extracellular] + pmet_HMR_7355 [Golgi apparatus] => keratan sulfate I biosynthesis, precursor 21 [Golgi apparatus] + UDP [Golgi apparatus]
   Genes: B4GALT5

128. (No4)
   5.4616e-08 prot_O60512 [extracellular] + pmet_HMR_7355 [Golgi apparatus] => keratan sulfate I biosynthesis, precursor 21 [Golgi apparatus] + UDP [Golgi apparatus]
   Genes: B4GALT3

129. (No2)
   0.00053419 prot_Q8NCG5 [extracellular] + pmet_HMR_7354 [Golgi apparatus] => keratan sulfate I biosynthesis, precursor 20 [Golgi apparatus] + PAP [Golgi apparatus]
   Genes: CHST4

130. (No3)
   0.00053419 prot_Q9Y4C5 [extracellular] + pmet_HMR_7354 [Golgi apparatus] => keratan sulfate I biosynthesis, precursor 20 [Golgi apparatus] + PAP [Golgi apparatus]
   Genes: CHST2

131. (No4)
   0.00053419 prot_Q9GZX3 [extracellular] + pmet_HMR_7354 [Golgi apparatus] => keratan sulfate I biosynthesis, precursor 20 [Golgi apparatus] + PAP [Golgi apparatus]
   Genes: CHST6

132. (No2)
   0.00029869 prot_O43505 [extracellular] + pmet_HMR_7353 [Golgi apparatus] => keratan sulfate I biosynthesis, precursor 19 [Golgi apparatus] + UDP [Golgi apparatus]
   Genes: B4GAT1

133. (No3)
   0.00029869 prot_Q67FW5 [extracellular] + pmet_HMR_7353 [Golgi apparatus] => keratan sulfate I biosynthesis, precursor 19 [Golgi apparatus] + UDP [Golgi apparatus]
   Genes: QTGAL

134. (No4)
   0.00029869 prot_Q7Z7M8 [extracellular] + pmet_HMR_7353 [Golgi apparatus] => keratan sulfate I biosynthesis, precursor 19 [Golgi apparatus] + UDP [Golgi apparatus]
   Genes: B3GNT8

135. (No5)
   0.0015694 prot_Q9Y2A9 [extracellular] + pmet_HMR_7353 [Golgi apparatus] => keratan sulfate I biosynthesis, precursor 19 [Golgi apparatus] + UDP [Golgi apparatus]
   Genes: B3GNT3

136. (No2)
   5.4616e-08 prot_O60909 [extracellular] + pmet_HMR_7352 [Golgi apparatus] => keratan sulfate I biosynthesis, precursor 18 [Golgi apparatus] + UDP [Golgi apparatus]
   Genes: B4GALT2

137. (No3)
   5.4616e-08 prot_O43286 [extracellular] + pmet_HMR_7352 [Golgi apparatus] => keratan sulfate I biosynthesis, precursor 18 [Golgi apparatus] + UDP [Golgi apparatus]
   Genes: B4GALT5

138. (No4)
   5.4616e-08 prot_O60512 [extracellular] + pmet_HMR_7352 [Golgi apparatus] => keratan sulfate I biosynthesis, precursor 18 [Golgi apparatus] + UDP [Golgi apparatus]
   Genes: B4GALT3

139. (No2)
   0.00053419 prot_Q8NCG5 [extracellular] + pmet_HMR_7351 [Golgi apparatus] => keratan sulfate I biosynthesis, precursor 17 [Golgi apparatus] + PAP [Golgi apparatus]
   Genes: CHST4

140. (No3)
   0.00053419 prot_Q9Y4C5 [extracellular] + pmet_HMR_7351 [Golgi apparatus] => keratan sulfate I biosynthesis, precursor 17 [Golgi apparatus] + PAP [Golgi apparatus]
   Genes: CHST2

141. (No4)
   0.00053419 prot_Q9GZX3 [extracellular] + pmet_HMR_7351 [Golgi apparatus] => keratan sulfate I biosynthesis, precursor 17 [Golgi apparatus] + PAP [Golgi apparatus]
   Genes: CHST6

142. (No2)
   0.00029869 prot_O43505 [extracellular] + pmet_HMR_7350 [Golgi apparatus] => keratan sulfate I biosynthesis, precursor 16 [Golgi apparatus] + UDP [Golgi apparatus]
   Genes: B4GAT1

143. (No3)
   0.00029869 prot_Q67FW5 [extracellular] + pmet_HMR_7350 [Golgi apparatus] => keratan sulfate I biosynthesis, precursor 16 [Golgi apparatus] + UDP [Golgi apparatus]
   Genes: QTGAL

144. (No4)
   0.00029869 prot_Q7Z7M8 [extracellular] + pmet_HMR_7350 [Golgi apparatus] => keratan sulfate I biosynthesis, precursor 16 [Golgi apparatus] + UDP [Golgi apparatus]
   Genes: B3GNT8

145. (No5)
   0.0015694 prot_Q9Y2A9 [extracellular] + pmet_HMR_7350 [Golgi apparatus] => keratan sulfate I biosynthesis, precursor 16 [Golgi apparatus] + UDP [Golgi apparatus]
   Genes: B3GNT3

146. (No2)
   5.4616e-08 prot_O60909 [extracellular] + pmet_HMR_7349 [Golgi apparatus] => keratan sulfate I biosynthesis, precursor 15 [Golgi apparatus] + UDP [Golgi apparatus]
   Genes: B4GALT2

147. (No3)
   5.4616e-08 prot_O43286 [extracellular] + pmet_HMR_7349 [Golgi apparatus] => keratan sulfate I biosynthesis, precursor 15 [Golgi apparatus] + UDP [Golgi apparatus]
   Genes: B4GALT5

148. (No4)
   5.4616e-08 prot_O60512 [extracellular] + pmet_HMR_7349 [Golgi apparatus] => keratan sulfate I biosynthesis, precursor 15 [Golgi apparatus] + UDP [Golgi apparatus]
   Genes: B4GALT3

149. (No2)
   0.00053419 prot_Q8NCG5 [extracellular] + pmet_HMR_7348 [Golgi apparatus] => keratan sulfate I biosynthesis, precursor 14 [Golgi apparatus] + PAP [Golgi apparatus]
   Genes: CHST4

150. (No3)
   0.00053419 prot_Q9Y4C5 [extracellular] + pmet_HMR_7348 [Golgi apparatus] => keratan sulfate I biosynthesis, precursor 14 [Golgi apparatus] + PAP [Golgi apparatus]
   Genes: CHST2

151. (No4)
   0.00053419 prot_Q9GZX3 [extracellular] + pmet_HMR_7348 [Golgi apparatus] => keratan sulfate I biosynthesis, precursor 14 [Golgi apparatus] + PAP [Golgi apparatus]
   Genes: CHST6

152. (No2)
   0.00029869 prot_O43505 [extracellular] + pmet_HMR_7347 [Golgi apparatus] => keratan sulfate I biosynthesis, precursor 13 [Golgi apparatus] + UDP [Golgi apparatus]
   Genes: B4GAT1

153. (No3)
   0.00029869 prot_Q67FW5 [extracellular] + pmet_HMR_7347 [Golgi apparatus] => keratan sulfate I biosynthesis, precursor 13 [Golgi apparatus] + UDP [Golgi apparatus]
   Genes: QTGAL

154. (No4)
   0.00029869 prot_Q7Z7M8 [extracellular] + pmet_HMR_7347 [Golgi apparatus] => keratan sulfate I biosynthesis, precursor 13 [Golgi apparatus] + UDP [Golgi apparatus]
   Genes: B3GNT8

155. (No5)
   0.0015694 prot_Q9Y2A9 [extracellular] + pmet_HMR_7347 [Golgi apparatus] => keratan sulfate I biosynthesis, precursor 13 [Golgi apparatus] + UDP [Golgi apparatus]
   Genes: B3GNT3

156. (No2)
   5.4616e-08 prot_O60909 [extracellular] + pmet_HMR_7346 [Golgi apparatus] => keratan sulfate I biosynthesis, precursor 12 [Golgi apparatus] + UDP [Golgi apparatus]
   Genes: B4GALT2

Subsystem: Keratan sulfate biosynthesis